MapMan bin: Lipid metabolism > fatty acid biosynthesis > fatty acid desaturation > delta-12/delta-15 fatty acid desaturase (FAD2/3/6-8)
Species: Solanum lycopersicum
Database: MapMan bin assignment (PLAZA 5.0)
Identifier: 5.1.7.3
Parent bin: Lipid metabolism > fatty acid biosynthesis > fatty acid desaturation

Genes assigned to this bin (18):
Fad7 LOC100134915 LOC101256767 LOC101259966 LOC101265653 LOC112941338 LOC138340542 SlFAD2-7 Solyc03g058430.3 Solyc06g007140.4 Solyc12g036520.3 Solyc12g044950.3 Solyc12g045035.1 Solyc12g045037.1 Solyc12g100210.1 Solyc12g100240.1 Solyc12g100250.3 Solyc12g100260.1
